L-arginine degradation via ADI pathway in Vibrio mytili

Class: Amino-acid degradation. Proteins placed by automatic annotation (unreviewed entries).

Sub-pathway: carbamoyl phosphate from L-arginine
Step 1 of 2: arginine deiminase (EC 3.5.3.6). Genes: arcA (SU60_17540, A0A0C3HNP7), arcA (SU60_07420, A0A0C3I909)
  L-arginine + H2O = L-citrulline + NH4(+) [RHEA:19597]
